# Cell wall organisation > cutin and suberin > biosynthesis regulation

Organism: Tarenaya hassleriana
Source: MapMan bin assignment (PLAZA 5.0)

Cell wall organisation > cutin and suberin > biosynthesis regulation > transcription factor (SHN) (3):
THA.LOC104808232, THA.LOC104812504, THA.LOC104815017

Cell wall organisation > cutin and suberin > biosynthesis regulation > regulatory protein (CFL) (3):
THA.LOC104812600 THA.LOC104820530 THA.LOC104814203

Identifier: 21.9.3
Parent bin: Cell wall organisation > cutin and suberin
Child terms with annotated genes: Cell wall organisation > cutin and suberin > biosynthesis regulation > transcription factor (SHN) (3); Cell wall organisation > cutin and suberin > biosynthesis regulation > regulatory protein (CFL) (3)
